Pathway: Carbon fixation in photosynthetic organisms - Escherichia coli BL21(DE3)
KEGG pathway ebl00710
Organism: Escherichia coli BL21(DE3) (Prokaryotes > Bacteria > Enterobacteria > Escherichia)
Projected from a reference pathway through KEGG orthologs, so not all of it need apply to this organism.
Class: Metabolism > Energy metabolism

## CAM (Crassulacean acid metabolism), dark (module M00168, complete in this genome)
(1) Phosphoenolpyruvate + CO2 => Oxaloacetate. Orthophosphate + Oxaloacetate <=> H2O + Phosphoenolpyruvate + CO2 (R00345, EC 4.1.1.31). Catalysed by phosphoenolpyruvate carboxylase: ppc (ECD_03841).
(2) Oxaloacetate => (S)-Malate. (S)-Malate + NAD+ <=> Oxaloacetate + NADH + H+ (R00342, EC 1.1.1.37). Catalysed by malate dehydrogenase: mdh (ECD_03096).

## Reductive pentose phosphate cycle (Calvin cycle) (module M00165, partly present)
(1) CO2 + D-Ribulose 1,5-bisphosphate => 3-Phospho-D-glycerate. Reaction R00024. No gene is listed for this step.
(2) 3-Phospho-D-glycerate => 3-Phospho-D-glyceroyl phosphate. ATP + 3-Phospho-D-glycerate <=> ADP + 3-Phospho-D-glyceroyl phosphate (R01512, EC 2.7.2.3). Catalysed by phosphoglycerate kinase: pgk (ECD_02757).
(3) 3-Phospho-D-glyceroyl phosphate => D-Glyceraldehyde 3-phosphate. D-Glyceraldehyde 3-phosphate + Orthophosphate + NAD+ <=> 3-Phospho-D-glyceroyl phosphate + NADH + H+ (R01061, EC 1.2.1.12). Catalysed by glyceraldehyde 3-phosphate dehydrogenase (phosphorylating): gapC (ECD_01371), gapA (ECD_01748).
(4) D-Glyceraldehyde 3-phosphate <=> Glycerone phosphate (R01015, EC 5.3.1.1). Catalysed by triosephosphate isomerase (TIM): tpiA (ECD_03804).
(5) D-Glyceraldehyde 3-phosphate + Glycerone phosphate => D-Fructose 1,6-bisphosphate. D-Fructose 1,6-bisphosphate <=> Glycerone phosphate + D-Glyceraldehyde 3-phosphate (R01068, EC 4.1.2.13). Catalysed by fructose-bisphosphate aldolase, class II: fbaA (ECD_02756); fructose-bisphosphate aldolase, class I: fbaB (ECD_02025).
(6) D-Fructose 1,6-bisphosphate => D-Fructose 6-phosphate. D-Fructose 1,6-bisphosphate + H2O <=> D-Fructose 6-phosphate + Orthophosphate (R00762, EC 3.1.3.11). Catalysed by fructose-1,6-bisphosphatase II: yggF (ECD_02761), glpX (ECD_03810); fructose-1,6-bisphosphatase I: fbp (ECD_04100).
(7) D-Fructose 6-phosphate + D-Glyceraldehyde 3-phosphate <=> D-Erythrose 4-phosphate + D-Xylulose 5-phosphate (R01067, EC 2.2.1.1). Catalysed by transketolase: tktB (ECD_02356), tktA (ECD_02765).
(8) D-Erythrose 4-phosphate + Glycerone phosphate => Sedoheptulose 1,7-bisphosphate. Sedoheptulose 1,7-bisphosphate <=> Glycerone phosphate + D-Erythrose 4-phosphate (R01829, EC 4.1.2.13). Catalysed by fructose-bisphosphate aldolase, class II: fbaA; fructose-bisphosphate aldolase, class I: fbaB.
(9) From the product of step 7: D-Erythrose 4-phosphate + D-Fructose 6-phosphate => Sedoheptulose 7-phosphate + D-Glyceraldehyde 3-phosphate. Sedoheptulose 7-phosphate + D-Glyceraldehyde 3-phosphate <=> D-Erythrose 4-phosphate + D-Fructose 6-phosphate (R08575, EC 2.2.1.2). Catalysed by transaldolase: talB (ECD_00008), talA (ECD_02355).
(10) From the product of step 8: Sedoheptulose 1,7-bisphosphate => Sedoheptulose 7-phosphate. Reaction R01845. No gene is listed for this step.
(11) Sedoheptulose 7-phosphate + D-Glyceraldehyde 3-phosphate <=> D-Ribose 5-phosphate + D-Xylulose 5-phosphate (R01641, EC 2.2.1.1). Catalysed by transketolase: tktB, tktA.
(12) D-Ribose 5-phosphate <=> D-Ribulose 5-phosphate (R01056, EC 5.3.1.6). Catalysed by ribose 5-phosphate isomerase A: rpiA (ECD_02745); ribose 5-phosphate isomerase B: rpiB (ECD_03962).
(13) From the product of step 11: D-Xylulose 5-phosphate => D-Ribulose 5-phosphate. D-Ribulose 5-phosphate <=> D-Xylulose 5-phosphate (R01529, EC 5.1.3.1). Catalysed by ribulose-phosphate 3-epimerase: rpe (ECD_03238).
(14) D-Ribulose 5-phosphate => D-Ribulose 1,5-bisphosphate. ATP + D-Ribulose 5-phosphate <=> ADP + D-Ribulose 1,5-bisphosphate (R01523, EC 2.7.1.19). Catalysed by phosphoribulokinase: prkB (ECD_03206).

## Further reactions
  Oxaloacetate => Phosphoenolpyruvate. ATP + Oxaloacetate <=> ADP + Phosphoenolpyruvate + CO2 (R00341, EC 4.1.1.49). Catalysed by phosphoenolpyruvate carboxykinase (ATP): pck (ECD_03255).
  (S)-Malate <=> Pyruvate + CO2. (S)-Malate + NADP+ <=> Pyruvate + CO2 + NADPH + H+ (R00216, EC 1.1.1.40). Catalysed by malate dehydrogenase (oxaloacetate-decarboxylating)(NADP+): maeB (ECD_02354).

## Modules complete in this genome
  CAM (Crassulacean acid metabolism), dark (M00168)
